Organism: Mycobacterium innocens. Proteins placed by automatic annotation (unreviewed entries).

Sub-pathway: N(2)-acetyl-L-ornithine from L-glutamate
Step 1 of 4: amino-acid N-acetyltransferase (EC 2.3.1.1); glutamate N-acetyltransferase (EC 2.3.1.35). Genes: argJ (LAUMK13_02454, A0A498PZV8)
  L-glutamate + acetyl-CoA = N-acetyl-L-glutamate + CoA + H(+) [RHEA:24292]
  N(2)-acetyl-L-ornithine + L-glutamate = N-acetyl-L-glutamate + L-ornithine [RHEA:15349]
Step 2 of 4: acetylglutamate kinase (EC 2.7.2.8). Genes: argB (LAUMK13_02455, A0A498Q1K2)
  N-acetyl-L-glutamate + ATP = N-acetyl-L-glutamyl 5-phosphate + ADP [RHEA:14629]
Step 3 of 4: N-acetyl-gamma-glutamyl-phosphate reductase (EC 1.2.1.38). Genes: argC (LAUMK13_02453, A0A498Q471)
  N-acetyl-L-glutamate 5-semialdehyde + phosphate + NADP(+) = N-acetyl-L-glutamyl 5-phosphate + NADPH + H(+) [RHEA:21588]
Step 4 of 4: acetylornithine transaminase (EC 2.6.1.11). Genes: argD (LAUMK13_02456, A0A498PZ99)
  N(2)-acetyl-L-ornithine + 2-oxoglutarate = N-acetyl-L-glutamate 5-semialdehyde + L-glutamate [RHEA:18049]

Sub-pathway: carbamoyl phosphate from bicarbonate
Step 1 of 1: carbamoyl-phosphate synthase (glutamine-hydrolyzing) (EC 6.3.5.5). Genes: carA (LAUMK13_02158, A0A498Q1T7)
  hydrogencarbonate + L-glutamine + 2 ATP + H2O = carbamoyl phosphate + L-glutamate + 2 ADP + phosphate + 2 H(+) [RHEA:18633]
  L-glutamine + H2O = L-glutamate + NH4(+) [RHEA:15889]
Step 1 of 1: carbamoyl-phosphate synthase (glutamine-hydrolyzing) (EC 6.3.5.5); carbamoyl-phosphate synthase (ammonia) (EC 6.3.4.16). Genes: carB (LAUMK13_02159, A0A498Q0Y5)
  hydrogencarbonate + L-glutamine + 2 ATP + H2O = carbamoyl phosphate + L-glutamate + 2 ADP + phosphate + 2 H(+) [RHEA:18633]
  hydrogencarbonate + NH4(+) + 2 ATP = carbamoyl phosphate + 2 ADP + phosphate + 2 H(+) [RHEA:18029]

Sub-pathway: L-arginine from L-ornithine and carbamoyl phosphate
Step 2 of 3: argininosuccinate synthase (EC 6.3.4.5). Genes: argG (LAUMK13_02459, A0A498Q1G5)
  L-citrulline + L-aspartate + ATP = 2-(N(omega)-L-arginino)succinate + AMP + diphosphate + H(+) [RHEA:10932]
Step 3 of 3: argininosuccinate lyase (EC 4.3.2.1). Genes: argH (LAUMK13_02460, A0A498Q3Q6)
  2-(N(omega)-L-arginino)succinate = fumarate + L-arginine [RHEA:24020]

Not placed at a step:
Other members. Genes: argR (LAUMK13_02458, A0A498Q5T1)

Pathway: L-arginine biosynthesis (amino-acid biosynthesis) in Mycobacterium innocens.
